Organism: Medicago truncatula
Source: MapMan bin assignment (PLAZA 5.0)

NAD-dependent glycerol-3-phosphate dehydrogenase (2):
Medtr4g043650, Medtr7g090970

Glycerol-3-phosphate acyltransferase (5):
Medtr1g040500, Medtr5g080360, Medtr7g067380, Medtr4g415290, Medtr8g030620

Glycerol-3-phosphate acyltransferase (2):
Medtr2g438210, Medtr4g127910

Lysophosphatidate acyltransferase (5):
Medtr1g021925, Medtr1g052685, Medtr2g097980, Medtr4g069140, Medtr7g092280

MapMan bin: Lipid metabolism > glycerolipid biosynthesis > phosphatidate > endoplasmic reticulum phosphatidate biosynthesis
Identifier: 5.2.1.2
Parent bin: Lipid metabolism > glycerolipid biosynthesis > phosphatidate
Child terms with annotated genes: Lipid metabolism > glycerolipid biosynthesis > phosphatidate > endoplasmic reticulum phosphatidate biosynthesis > NAD-dependent glycerol-3-phosphate dehydrogenase (2); Lipid metabolism > glycerolipid biosynthesis > phosphatidate > endoplasmic reticulum phosphatidate biosynthesis > glycerol-3-phosphate acyltransferase (GPAT4-8) (5); Lipid metabolism > glycerolipid biosynthesis > phosphatidate > endoplasmic reticulum phosphatidate biosynthesis > glycerol-3-phosphate acyltransferase (GPAT9) (2); Lipid metabolism > glycerolipid biosynthesis > phosphatidate > endoplasmic reticulum phosphatidate biosynthesis > lysophosphatidate acyltransferase (LPAT) (5)
